Nicotinate and nicotinamide metabolism - Denitrovibrio acetiphilus
KEGG pathway dap00760
Organism: Denitrovibrio acetiphilus (Prokaryotes > Bacteria > Deferribacterota > Denitrovibrio)
Projected from a reference pathway through KEGG orthologs, so not all of it need apply to this organism.
Class: Metabolism > Metabolism of cofactors and vitamins

NAD biosynthesis, aspartate => quinolinate => NAD (module M00115, partly present)
1) L-Aspartate => Iminoaspartate. L-Aspartate + Oxygen <=> Iminoaspartate + Hydrogen peroxide (R00481, EC 1.4.3.16). Catalysed by L-aspartate oxidase: Dacet_0743.
2) Iminoaspartate => Quinolinate. Reaction R04292. No gene is listed for this step.
3) Quinolinate => Nicotinate D-ribonucleotide. Nicotinate D-ribonucleotide + Diphosphate + CO2 <=> Quinolinate + 5-Phospho-alpha-D-ribose 1-diphosphate (R03348, EC 2.4.2.19). Catalysed by nicotinate-nucleotide pyrophosphorylase (carboxylating): Dacet_1743.
4) Nicotinate D-ribonucleotide <=> Deamino-NAD+. ATP + Nicotinate D-ribonucleotide <=> Diphosphate + Deamino-NAD+ (R03005, EC 2.7.7.18). Catalysed by nicotinate-nucleotide adenylyltransferase: Dacet_1886.
5) Deamino-NAD+ => NAD+. ATP + Deamino-NAD+ + Ammonia <=> AMP + Diphosphate + NAD+ (R00189, EC 6.3.1.5). Catalysed by NAD+ synthase: Dacet_0077.

Further reactions
- Succinate semialdehyde => Succinate. Succinate semialdehyde + NAD+ + H2O <=> Succinate + NADH + H+ (R00713, EC 1.2.1.16). Catalysed by succinate-semialdehyde dehydrogenase / glutarate-semialdehyde dehydrogenase: Dacet_1068.
- Succinate semialdehyde => Succinate. Succinate semialdehyde + NADP+ + H2O <=> Succinate + NADPH + H+ (R00714, EC 1.2.1.16, 1.2.1.79). Catalysed by succinate-semialdehyde dehydrogenase / glutarate-semialdehyde dehydrogenase: Dacet_1068.
- Nicotinate D-ribonucleotide => Nicotinate D-ribonucleoside. Nicotinate D-ribonucleotide + H2O <=> Nicotinate D-ribonucleoside + Orthophosphate (R03346, EC 3.1.3.5). Catalysed by 5'-nucleotidase: Dacet_2566; 5'/3'-nucleotidase: Dacet_1099; 5'-nucleotidase / UDP-sugar diphosphatase: Dacet_1382.
- Deamino-NAD+ => Nicotinate D-ribonucleotide. Deamino-NAD+ + H2O <=> AMP + Nicotinate D-ribonucleotide (R03004, EC 3.6.1.9). Catalysed by nucleoside triphosphate diphosphatase: Dacet_2213.
- NAD+ => Nicotinamide D-ribonucleotide. NAD+ + H2O <=> AMP + Nicotinamide D-ribonucleotide (R00103, EC 3.6.1.9). Catalysed by nucleoside triphosphate diphosphatase: Dacet_2213.
- Nicotinamide D-ribonucleotide <=> NAD+. ATP + Nicotinamide D-ribonucleotide <=> Diphosphate + NAD+ (R00137, EC 2.7.7.18). Catalysed by nicotinate-nucleotide adenylyltransferase: Dacet_1886.
- NAD+ => NADP+. ATP + NAD+ <=> ADP + NADP+ (R00104, EC 2.7.1.23). Catalysed by NAD+ kinase: Dacet_1898.
- NAD+ => Nicotinamide. NAD+ + Histone N6-acetyl-L-lysine + H2O <=> Nicotinamide + Histone-L-lysine + O-Acetyl-ADP-ribose + H+ (R10633, EC 2.3.1.286). Catalysed by NAD-dependent protein deacetylase/lipoamidase: Dacet_2829.
- NAD+ => Nicotinamide. NAD+ + Protein N6-acetyl-L-lysine + H2O <=> Nicotinamide + Protein lysine + O-Acetyl-ADP-ribose + H+ (R10634, EC 2.3.1.286). Catalysed by NAD-dependent protein deacetylase/lipoamidase: Dacet_2829.
- Nicotinamide D-ribonucleotide => Nicotinamide-beta-riboside. Nicotinamide D-ribonucleotide + H2O <=> Nicotinamide-beta-riboside + Orthophosphate (R02323, EC 3.1.3.5). Catalysed by 5'-nucleotidase: Dacet_2566; 5'/3'-nucleotidase: Dacet_1099; 5'-nucleotidase / UDP-sugar diphosphatase: Dacet_1382.

Other genes on the map
- Dacet_1919: quinolinate synthetase complex,
